Pathway: Basal transcription factors - Halovivax ruber
KEGG pathway hru03022
Organism: Halovivax ruber (Prokaryotes > Archaea > Methanobacteriota > Halovivax)
Projected from a reference pathway through KEGG orthologs, so not all of it need apply to this organism.
Class: Genetic Information Processing > Transcription

Genes:
  Halru_2146: transcription initiation factor TFIIIB, Brf1 subunit/transcription initiation factor TFIIB [K03124]
  Halru_1623: transcription initiation factor TFIIIB, Brf1 subunit/transcription initiation factor TFIIB [K03124]
  Halru_2266: transcription initiation factor TFIIIB, Brf1 subunit/transcription initiation factor TFIIB [K03124]
  Halru_2311: transcription initiation factor TFIIIB, Brf1 subunit/transcription initiation factor TFIIB [K03124]
  Halru_3113: transcription initiation factor TFIIIB, Brf1 subunit/transcription initiation factor TFIIB [K03124]
  Halru_0524: TATA-box binding protein (TBP), component of TFIID and TFIIIB [K03120]
  Halru_1280: transcription initiation factor IIE, alpha subunit [K03136]
  Halru_1625: DNA/RNA helicase, superfamily II [K10843; EC 5.6.2.4]
  Halru_0392: DNA helicase, Rad3 [K10844; EC 5.6.2.3]
  Halru_0013: DNA helicase, Rad3 [K10844; EC 5.6.2.3]
